Organism: Haliaeetus albicilla. Proteins placed by automatic annotation (unreviewed entries).

Sub-pathway: glutathione from L-cysteine and L-glutamate
Step 1 of 2: glutamate--cysteine ligase (EC 6.3.2.2). Genes: Gclc (HALALB_R02444, A0A7K7N8Z0)
  L-cysteine + L-glutamate + ATP = gamma-L-glutamyl-L-cysteine + ADP + phosphate + H(+) [RHEA:13285]
Step 2 of 2: glutathione synthase (EC 6.3.2.3). Genes: Gss (HALALB_R07280, A0A7K7NLU1)
  gamma-L-glutamyl-L-cysteine + glycine + ATP = glutathione + ADP + phosphate + H(+) [RHEA:13557]
  gamma-L-glutamyl-(2S)-2-aminobutanoate + glycine + ATP = ophthalmate + ADP + phosphate + H(+) [RHEA:72075]

Not placed at a step:
Other members. Genes: Gclm (HALALB_R06774, A0A7K7N0T1)

Pathway: glutathione biosynthesis (sulfur metabolism) in Haliaeetus albicilla.
